L-proline biosynthesis in Mucilaginibacter gossypii

Class: Amino-acid biosynthesis. Proteins placed by automatic annotation (unreviewed entries).

Sub-pathway: L-glutamate 5-semialdehyde from L-glutamate
Step 1 of 2: glutamate 5-kinase (EC 2.7.2.11). Genes: proB (SAMN05192573_103142, A0A1G7THG9)
  L-glutamate + ATP = L-glutamyl 5-phosphate + ADP [RHEA:14877]
Step 2 of 2: glutamate-5-semialdehyde dehydrogenase (EC 1.2.1.41). Genes: proA (SAMN05192573_103141, A0A1G7THD0)
  L-glutamate 5-semialdehyde + phosphate + NADP(+) = L-glutamyl 5-phosphate + NADPH + H(+) [RHEA:19541]

Sub-pathway: L-proline from L-glutamate 5-semialdehyde
Step 1 of 1: pyrroline-5-carboxylate reductase (EC 1.5.1.2). Genes: proC (SAMN05192573_101453, A0A1G7P5B0)
  L-proline + NAD(+) = (S)-1-pyrroline-5-carboxylate + NADH + 2 H(+) [RHEA:14105]
  L-proline + NADP(+) = (S)-1-pyrroline-5-carboxylate + NADPH + 2 H(+) [RHEA:14109]
